Phosphatidylcholine biosynthesis in Himantopus himantopus

Class: Phospholipid metabolism. Proteins placed by automatic annotation (unreviewed entries).

Sub-pathway: phosphatidylcholine from phosphocholine
Step 1 of 2: choline-phosphate cytidylyltransferase (EC 2.7.7.15). Genes: Pcyt1a (HIMHIM_R10724, A0A7L1KZF5), Pcyt1b (HIMHIM_R08617, A0A7L1LHK8)
  phosphocholine + CTP + H(+) = CDP-choline + diphosphate [RHEA:18997]

Not placed at a step:
Member. Genes: Pemt (HIMHIM_R13297, A0A7L1KPY4)
  1,2-di-(9Z,12Z,15Z-octadecatrienoyl)-sn-glycero-3-phospho-N-methylethanolamine + S-adenosyl-L-methionine = 1,2-di-(9Z,12Z,15Z-octadecatrienoyl)-sn-glycero-3-phospho-N,N-dimethylethanolamine + S-adenosyl-L-homocysteine + H(+) [RHEA:70755]
  1,2-di-(9Z-octadecenoyl)-sn-glycero-3-phospho-N-methylethanolamine + S-adenosyl-L-methionine = 1,2-di-(9Z-octadecenoyl)-sn-glycero-3-phospho-N,N-dimethylethanolamine + S-adenosyl-L-homocysteine + H(+) [RHEA:46112]
  1,2-di-(9Z,12Z-octadecadienoyl)-sn-glycero-3-phospho-N,N-dimethylethanolamine + S-adenosyl-L-methionine = 1,2-di-(9Z,12Z-octadecadienoyl)-sn-glycero-3-phosphocholine + S-adenosyl-L-homocysteine + H(+) [RHEA:70747]
  1,2-di-(9Z-octadecenoyl)-sn-glycero-3-phosphoethanolamine + S-adenosyl-L-methionine = 1,2-di-(9Z-octadecenoyl)-sn-glycero-3-phospho-N-methylethanolamine + S-adenosyl-L-homocysteine + H(+) [RHEA:70619]
  1-hexadecanoyl-2-(4Z,7Z,10Z,13Z,16Z,19Z-docosahexaenoyl)-sn-glycero-3-phospho-N-methylethanolamine + S-adenosyl-L-methionine = 1-hexadecanoyl-2-(4Z,7Z,10Z,13Z,16Z,19Z-docosahexaenoyl)-sn-glycero-3-phospho-N,N-dimethylethanolamine + S-adenosyl-L-homocysteine + H(+) [RHEA:70767]
  1,2-di-(9Z,12Z,15Z-octadecatrienoyl)-sn-glycero-3-phospho-N,N-dimethylethanolamine + S-adenosyl-L-methionine = 1,2-di-(9Z,12Z,15Z-octadecatrienoyl)-sn-glycero-3-phosphocholine + S-adenosyl-L-homocysteine + H(+) [RHEA:70759]
  1,2-di-(9Z,12Z-octadecadienoyl)-sn-glycero-3-phosphoethanolamine + S-adenosyl-L-methionine = 1,2-di-(9Z,12Z-octadecadienoyl)-sn-glycero-3-phospho-N-methylethanolamine + S-adenosyl-L-homocysteine + H(+) [RHEA:70739]
  1-hexadecanoyl-2-(4Z,7Z,10Z,13Z,16Z,19Z-docosahexaenoyl)-sn-glycero-3-phospho-N,N-dimethylethanolamine + S-adenosyl-L-methionine = 1-hexadecanoyl-2-(4Z,7Z,10Z,13Z,16Z,19Z-docosahexaenoyl)-sn-glycero-3-phosphocholine + S-adenosyl-L-homocysteine + H(+) [RHEA:70771]
  1,2-di-(9Z,12Z-octadecadienoyl)-sn-glycero-3-phospho-N-methylethanolamine + S-adenosyl-L-methionine = 1,2-di-(9Z,12Z-octadecadienoyl)-sn-glycero-3-phospho-N,N-dimethylethanolamine + S-adenosyl-L-homocysteine + H(+) [RHEA:70743]
  1,2-di-(9Z,12Z,15Z-octadecatrienoyl)-sn-glycero-3-phosphoethanolamine + S-adenosyl-L-methionine = 1,2-di-(9Z,12Z,15Z-octadecatrienoyl)-sn-glycero-3-phospho-N-methylethanolamine + S-adenosyl-L-homocysteine + H(+) [RHEA:70751]
  1-hexadecanoyl-2-(4Z,7Z,10Z,13Z,16Z,19Z-docosahexaenoyl)-sn-glycero-3-phosphoethanolamine + S-adenosyl-L-methionine = 1-hexadecanoyl-2-(4Z,7Z,10Z,13Z,16Z,19Z-docosahexaenoyl)-sn-glycero-3-phospho-N-methylethanolamine + S-adenosyl-L-homocysteine + H(+) [RHEA:70763]
  1,2-di-(9Z-octadecenoyl)-sn-glycero-3-phospho-N,N-dimethylethanolamine + S-adenosyl-L-methionine = 1,2-di-(9Z-octadecenoyl)-sn-glycero-3-phosphocholine + S-adenosyl-L-homocysteine + H(+) [RHEA:70623]
